Flp/Tad pili in Trichothermofontia sichuanensis B231

Genome GCF_026240635.1 (Cyanobacteriota); 1 of 12 orthologous groups present.

- TadD, Flp/Tad pilus assembly pilotin TadD, contains TPR repeats (COG5010): OOK60_RS02020 (WP_265902400.1, 917 aa), OOK60_RS03465 (WP_265902704.1, 594 aa), OOK60_RS04185 (WP_265902940.1, 290 aa), OOK60_RS06350 (WP_265903510.1, 3545 aa), OOK60_RS06995 (WP_265903634.1, 155 aa), OOK60_RS14895 (WP_265901287.1, 397 aa)
Not found in this genome: CpaA (COG4960), CpaB (COG3745), CpaC (COG4964), CpaE (COG4963), CpaF (COG4962), Flp (COG3847), RcpB (COG6008), TadB (COG4965), TadC (COG2064), TadE (COG4961), TadF (COG6007)
